MapMan bin: Photosynthesis > photophosphorylation > ATP synthase complex > peripheral CF1 subcomplex
Species: Triticum turgidum
Database: MapMan bin assignment (PLAZA 5.0)
Identifier: 1.1.9.2
Parent bin: Photosynthesis > photophosphorylation > ATP synthase complex
Child terms with annotated genes: Photosynthesis > photophosphorylation > ATP synthase complex > peripheral CF1 subcomplex > subunit alpha (1); Photosynthesis > photophosphorylation > ATP synthase complex > peripheral CF1 subcomplex > subunit gamma (2); Photosynthesis > photophosphorylation > ATP synthase complex > peripheral CF1 subcomplex > subunit delta (2); Photosynthesis > photophosphorylation > ATP synthase complex > peripheral CF1 subcomplex > subunit epsilon (3)

Photosynthesis > photophosphorylation > ATP synthase complex > peripheral CF1 subcomplex > subunit alpha (1):
TRITD5Bv1G021390

Photosynthesis > photophosphorylation > ATP synthase complex > peripheral CF1 subcomplex > subunit gamma (2):
TRITD2Av1G090880 TRITD2Bv1G094130

Photosynthesis > photophosphorylation > ATP synthase complex > peripheral CF1 subcomplex > subunit delta (2):
TRITD6Av1G187660 TRITD6Bv1G176750

Photosynthesis > photophosphorylation > ATP synthase complex > peripheral CF1 subcomplex > subunit epsilon (3):
TRITD3Bv1G076290, TRITD6Bv1G010590, TRITD7Av1G134660
